Organism: Picosynechococcus sp. PCC 7002, genome GCF_000019485.1 (Cyanobacteriota); 11 of 16 orthologous groups of one pathway present.

- RsmA, 16S rRNA A1518 and A1519 N6-dimethyltransferase RsmA/KsgA/DIM1 (COG0030; EC 2.1.1.182): SYNPCC7002_RS04480 (WP_012306525.1, 273 aa)
  adenosine(1518)/adenosine(1519) in 16S rRNA + 4 S-adenosyl-L-methionine = N(6)-dimethyladenosine(1518)/N(6)-dimethyladenosine(1519) in 16S rRNA + 4 S-adenosyl-L-homocysteine + 4 H(+)
- RsmB, 16S rRNA C967 or C1407 C5-methylase, RsmB/RsmF family (COG0144; EC 2.1.1.176): SYNPCC7002_RS02515 (WP_012306138.1, 447 aa)
  cytidine(967) in 16S rRNA + S-adenosyl-L-methionine = 5-methylcytidine(967) in 16S rRNA + S-adenosyl-L-homocysteine + H(+)
- RsmC, 16S rRNA G1207 or 23S rRNA G1835 methylase RsmC/RlmG (COG2813; EC 2.1.1.172;EC 2.1.1.174): SYNPCC7002_RS02065 (WP_012306051.1, 264 aa)
  guanosine(1207) in 16S rRNA + S-adenosyl-L-methionine = N(2)-methylguanosine(1207) in 16S rRNA + S-adenosyl-L-homocysteine + H(+); guanosine(1835) in 23S rRNA + S-adenosyl-L-methionine = N(2)-methylguanosine(1835) in 23S rRNA + S-adenosyl-L-homocysteine + H(+)
- RsmD, 16S rRNA G966 N2-methylase RsmD (COG0742; EC 2.1.1.171): SYNPCC7002_RS00105 (WP_012305662.1, 179 aa)
  guanosine(966) in 16S rRNA + S-adenosyl-L-methionine = N(2)-methylguanosine(966) in 16S rRNA + S-adenosyl-L-homocysteine + H(+)
- RsmE, 16S rRNA U1498 N3-methylase RsmE (COG1385; EC 2.1.1.193): SYNPCC7002_RS11440 (WP_012307906.1, 236 aa)
  uridine(1498) in 16S rRNA + S-adenosyl-L-methionine = N(3)-methyluridine(1498) in 16S rRNA + S-adenosyl-L-homocysteine + H(+)
- RsmG, 16S rRNA G527 N7-methylase RsmG (COG0357; EC 2.1.1.170): SYNPCC7002_RS03735 (WP_012306377.1, 249 aa)
  guanosine(527) in 16S rRNA + S-adenosyl-L-methionine = N(7)-methylguanosine(527) in 16S rRNA + S-adenosyl-L-homocysteine
- RmsH, 16S rRNA C1402 N4-methylase RsmH (COG0275; EC 2.1.1.199): SYNPCC7002_RS08400 (WP_012307289.1, 290 aa)
  cytidine(1402) in 16S rRNA + S-adenosyl-L-methionine = N(4)-methylcytidine(1402) in 16S rRNA + S-adenosyl-L-homocysteine + H(+)
- RsmI, 16S rRNA C1402 (ribose-2'-O) methylase RsmI (COG0313; EC 2.1.1.198): SYNPCC7002_RS11690 (WP_012307955.1, 281 aa)
  cytidine(1402) in 16S rRNA + S-adenosyl-L-methionine = 2'-O-methylcytidine(1402) in 16S rRNA + S-adenosyl-L-homocysteine + H(+)
- RimM, 16S rRNA maturation factor RimM (COG0806): SYNPCC7002_RS06230 (WP_012306866.1, 175 aa)
- RsuA, 16S rRNA U516 or 23S rRNA U2605 pseudouridylate synthase RsuA (COG1187; EC 5.4.99.19): SYNPCC7002_RS11680 (WP_012307953.1, 259 aa), SYNPCC7002_RS11825 (WP_012307981.1, 223 aa)
  uridine(516) in 16S rRNA = pseudouridine(516) in 16S rRNA
- YbeY, 16S rRNA maturation RNase YbeY (COG0319): SYNPCC7002_RS08835 (WP_012307376.1, 163 aa)
Not found in this genome: IMP4 (COG2136), Nop10 (COG2260), Tsr3 (COG2042), GAR1 (COG3277), RlmE (COG0293)

Pathway or system: 16S rRNA modification.
